Target: Ino80
Organism: Mus musculus (translated from human by orthology)
Identifier: Q6ZPV2
Protein name: Chromatin-remodeling ATPase INO80

Regulation collected from pathway and interaction resources:
Stub1 (E3 ubiquitin-protein ligase CHIP) activates Ino80 [SIGNOR; PMID 33658435]
Ar (Androgen receptor) regulates transcription of Ino80 [HTRIdb; PMID 20610535]
Stat1 induces transcription of Ino80 [DoRothEA-A, JASPAR, ORegAnno, PAZAR, DoRothEA confidence A; PMID 22951020]
Yy1 (Transcriptional repressor protein YY1) induces transcription of Ino80 [HOCOMOCO, JASPAR, TRRUST, DoRothEA confidence C; PMID 17721549]
Binding partners, no direction known: Actr5 [HINT, IntAct; PMID 19014934, 20855601, 26496610, 33961781, 35271311]; Actr8 [BioGRID, HINT, SPIKE; PMID 29759113, 16230350, 33961781, 17145710]; Ino80b [HINT, SPIKE; PMID 16230350, 29643506, 33961781, 17145710]; Ino80e [HINT, SPIKE; PMID 16230350, 18922472, 21303910, 33961781, 17145710]; Mcrs1 [HINT, SPIKE; PMID 16230350, 33961781, 17145710]; Ruvbl1 [HINT, SPIKE; PMID 16230350, 29643506, 33961781, 35271311, 17145710]; Ruvbl2 [HINT, SPIKE; PMID 16230350, 29643506, 33961781, 35271311, 17145710]; Yy1 [HINT, IntAct; PMID 18026119, 33961781, 35271311]